Pathway: Lipoic acid metabolism - Alistipes onderdonkii subsp. vulgaris
KEGG pathway aok00785
Organism: Alistipes onderdonkii subsp. vulgaris (Prokaryotes > Bacteria > Bacteroidota > Alistipes)
Projected from a reference pathway through KEGG orthologs, so not all of it need apply to this organism.
Class: Metabolism > Metabolism of cofactors and vitamins

## Lipoic acid biosynthesis, plants and bacteria, octanoyl-ACP => dihydrolipoyl-E2/H (module M00881, complete in this genome)
1. Octanoyl-[acp] => [Lipoyl-carrier protein E2]-N6-octanoyl-L-lysine. Octanoyl-[acp] + Lipoyl-carrier protein E2 <=> [Lipoyl-carrier protein E2]-N6-octanoyl-L-lysine + Acyl-carrier protein (R12427, EC 2.3.1.181). Catalysed by lipoyl(octanoyl) transferase: A3BBH6_12640.
2. [Lipoyl-carrier protein E2]-N6-octanoyl-L-lysine => Enzyme N6-(dihydrolipoyl)lysine. [Lipoyl-carrier protein E2]-N6-octanoyl-L-lysine + [Fe-S] cluster scaffold protein carrying a [4Fe-4S]2+ cluster + 2 S-Adenosyl-L-methionine + 2 Reduced [2Fe-2S] ferredoxin + 8 H+ <=> Enzyme N6-(dihydrolipoyl)lysine + [Fe-S] cluster scaffold protein + 2 Hydrogen sulfide + 4 Fe2+ + 2 L-Methionine + 2 5'-Deoxyadenosine + 2 Oxidized [2Fe-2S] ferredoxin (R12423, EC 2.8.1.8). Catalysed by lipoyl synthase: lipA (A3BBH6_12630).
3. From the substrate of step 1: Octanoyl-[acp] => [Glycine cleavage system H]-N6-octanoyl-L-lysine. Octanoyl-[acp] + Glycine cleavage system H <=> [Glycine cleavage system H]-N6-octanoyl-L-lysine + Acyl-carrier protein (R12428, EC 2.3.1.181). Catalysed by lipoyl(octanoyl) transferase: A3BBH6_12640.
4. [Glycine cleavage system H]-N6-octanoyl-L-lysine => Dihydrolipoylprotein. [Glycine cleavage system H]-N6-octanoyl-L-lysine + [Fe-S] cluster scaffold protein carrying a [4Fe-4S]2+ cluster + 2 S-Adenosyl-L-methionine + 2 Reduced [2Fe-2S] ferredoxin + 8 H+ <=> Dihydrolipoylprotein + [Fe-S] cluster scaffold protein + 2 Hydrogen sulfide + 4 Fe2+ + 2 L-Methionine + 2 5'-Deoxyadenosine + 2 Oxidized [2Fe-2S] ferredoxin (R12424, EC 2.8.1.8). Catalysed by lipoyl synthase: lipA.

## Glycine cleavage system (module M00621, complete in this genome)
1. Glycine + Lipoylprotein <=> [Protein]-S8-aminomethyldihydrolipoyllysine + CO2 (R03425, EC 1.4.4.2). Catalysed by glycine cleavage system P protein (glycine dehydrogenase): gcvP (A3BBH6_17590).
2. [Protein]-S8-aminomethyldihydrolipoyllysine + Tetrahydrofolate <=> Dihydrolipoylprotein + 5,10-Methylenetetrahydrofolate + Ammonia (R04125, EC 2.1.2.10). Catalysed by glycine cleavage system T protein (aminomethyltransferase): gcvT (A3BBH6_07340).
3. Dihydrolipoylprotein <=> Lipoylprotein. Dihydrolipoylprotein + NAD+ <=> Lipoylprotein + NADH + H+ (R03815, EC 1.8.1.4). Catalysed by dihydrolipoyl dehydrogenase: lpdA2 (A3BBH6_29070).
4. From the substrate of step 2: Glycine + Tetrahydrofolate => Ammonia + 5,10-Methylenetetrahydrofolate. Glycine + Tetrahydrofolate + NAD+ <=> 5,10-Methylenetetrahydrofolate + Ammonia + CO2 + NADH + H+ (R01221, EC 1.4.1.27). Catalysed by glycine cleavage system P protein (glycine dehydrogenase): gcvP; dihydrolipoyl dehydrogenase: lpdA2; glycine cleavage system T protein (aminomethyltransferase): gcvT; glycine cleavage system H protein: gcvH (A3BBH6_18200).

## Further reactions
- Enzyme N6-(dihydrolipoyl)lysine <=> Enzyme N6-(lipoyl)lysine. Enzyme N6-(dihydrolipoyl)lysine + NAD+ <=> Enzyme N6-(lipoyl)lysine + NADH + H+ (R07618, EC 1.8.1.4). Catalysed by dihydrolipoyl dehydrogenase: lpdA2.

## Modules complete in this genome
- Glycine cleavage system (M00621)
- Pyruvate oxidation, pyruvate => acetyl-CoA (M00307)
- Lipoic acid biosynthesis, plants and bacteria, octanoyl-ACP => dihydrolipoyl-E2/H (M00881)
